Glycolysis / Gluconeogenesis in Bifidobacterium tsurumiense JCM 13495
Subsystem of EMBL GEMs Bifidobacterium tsurumiense JCM 13495, a genome-scale metabolic model of Bifidobacterium tsurumiense JCM 13495. It holds 18 reactions and 22 genes.
The model file names no subsystems; reactions are grouped by the subsystem or pathway that their identifiers have in BiGG, VMH, KEGG or MetaCyc, so a group may be only a fragment of its pathway.

1. Enolase, EC 4.2.1.11
   D-Glycerate 2-phosphate <-> H2O + Phosphoenolpyruvate  (cytosol)
   Genes: WP_026642102.1

2. Pyruvate kinase, EC 2.7.1.40
   ADP + H+ + Phosphoenolpyruvate -> ATP + Pyruvate  (cytosol)
   Genes: WP_026642075.1

3. L-lactate dehydrogenase, EC 1.1.1.27
   L-Lactate + NAD+ <-> H+ + NADH + Pyruvate  (cytosol)
   Genes: WP_026642969.1

4. Fructose-bisphosphate aldolase, EC 4.1.2.13
   D-Fructose 1,6-bisphosphate <-> Dihydroxyacetone phosphate + Glyceraldehyde 3-phosphate  (cytosol)
   Genes: WP_026641722.1

5. Triose-phosphate isomerase, EC 5.3.1.1
   Dihydroxyacetone phosphate <-> Glyceraldehyde 3-phosphate  (cytosol)
   Genes: WP_026641896.1 or WP_026641897.1

6. Glyceraldehyde-3-phosphate dehydrogenase, EC 1.2.1.59
   Glyceraldehyde 3-phosphate + NAD+ + Phosphate <-> 3-Phospho-D-glyceroyl phosphate + H+ + NADH  (cytosol)
   Genes: WP_026642556.1

7. Phosphoglycerate kinase, EC 2.7.2.3
   3-Phospho-D-glycerate + ATP <-> 3-Phospho-D-glyceroyl phosphate + ADP  (cytosol)
   Genes: WP_026641897.1

8. Fructose-bisphosphatase, EC 3.1.3.11
   D-Fructose 1,6-bisphosphate + H2O -> D-Fructose 6-phosphate + Phosphate  (cytosol)
   Genes: WP_026642145.1

9. Glucose-6-phosphate isomerase, EC 5.3.1.9
   D-Glucose 6-phosphate <-> D-Fructose 6-phosphate  (cytosol)
   Genes: WP_026642830.1

10. Phosphoglycerate mutase, EC 5.4.2.12
   D-Glycerate 2-phosphate <-> 3-Phospho-D-glycerate  (cytosol)
   Genes: WP_026641501.1 or WP_026641906.1 or WP_026642007.1

11. Glucose-6-phosphate phosphatase, EC 3.1.3.9
   D-Glucose 6-phosphate + H2O -> D-Glucose + Phosphate  (cytosol)
   Genes: WP_026641817.1

12. Hexokinase (D-glucose:ATP), EC 2.7.1.2
   ATP + D-Glucose -> ADP + D-Glucose 6-phosphate + H+  (cytosol)
   Genes: WP_026641797.1 or WP_026641919.1 or WP_026642806.1 or WP_026642995.1 or WP_081693474.1

13. 1,4-alpha-glucan branching enzyme (glycogen -> bglycogen), EC 2.4.1.18
   Glycogen -> Branching glycogen  (cytosol)
   Genes: WP_026642084.1

14. Glycogen phosphorylase, EC 2.4.1.1
   Branching glycogen + Phosphate -> D-Glucose 1-phosphate  (cytosol)
   Genes: WP_026642681.1

15. Glucose-1-phosphate adenylyltransferase, EC 2.7.7.27
   ATP + D-Glucose 1-phosphate + H+ -> ADPglucose + Diphosphate  (cytosol)
   Genes: WP_026642026.1

16. Glycogen synthase (ADPGlc), EC 2.4.1.21
   ADPglucose -> ADP + Glycogen + H+  (cytosol)

17. Glycogen phosphorylase
   Glycogen + Phosphate -> D-Glucose 1-phosphate  (cytosol)
   Genes: WP_026642084.1 or WP_026642681.1

18. Glycogen debranching enzyme (bglycogen -> glycogen), EC 2.4.1.18
   Branching glycogen -> Glycogen  (cytosol)
   Genes: WP_026641978.1